Organism: Triticum turgidum
Source: MapMan bin assignment (PLAZA 5.0)

Genes assigned to this bin (3):
- TRITD5Bv1G128670
- TRITD7Av1G051220
- TRITD7Bv1G025550

MapMan bin: Coenzyme metabolism > iron-sulfur cluster assembly machinery > mitochondrial ISC system > assembly phase > adrenodoxin
Identifier: 7.11.2.1.5
Parent bin: Coenzyme metabolism > iron-sulfur cluster assembly machinery > mitochondrial ISC system > assembly phase
